# RNA processing > RNA 3'-end processing > mRNA polyadenylation > poly(A) RNA polymerase activity > poly(A) RNA polymerase

Organism: Actinidia chinensis
Source: MapMan bin assignment (PLAZA 5.0)

Genes assigned to this bin (12):
- Actinidia31565
- Actinidia01218
- Actinidia01217
- Actinidia04611
- Actinidia18472
- Actinidia27702
- Actinidia09008
- Actinidia33633
- Actinidia21719
- Actinidia39133
- Actinidia30294
- Actinidia16021

Identifier: 16.3.1.1.1
Parent bin: RNA processing > RNA 3'-end processing > mRNA polyadenylation > poly(A) RNA polymerase activity
